# Integrin signaling - Leucoraja erinaceus (little skate)
KEGG pathway leri04518
Organism: Leucoraja erinaceus (little skate) (Eukaryotes > Animals > other Vertebrates > Cartilaginous fishes)
Derived from the reference map by orthology, which does not show that the pathway is active here.

Interactions and regulation (reference wiring, genes placed by orthology):
lamb4 group (lamb4, lama1, lama2, lama5, lama4, lamb1a, lamb2, lamb2l, lamc1, 129712046 [LAMC3], 129696407 [LAMA3_5], 129708971 [LAMB3], 129701133 [LAMC2]) activates itga3b.
129700660 [VCAM1] activates itga9.
129698895 [FN1] activates itga5.
129698895 [FN1] activates 129698675 [ITGAV].
col5a2b group (col5a2b, col1a2, col2a1a, col6a3, col6a2, col6a1, col9a1b, col9a3, col9a2, 129710335 [COL1A], 129697894 [COL4A], 129698580 [COL6A], 129716290 [COL6A], 129696034 [COL9A]) activates itga1.
lamb4 group activates itga1.
col5a2b group activates itga2.2.
lamb4 group activates itga2.2.
129708362 [CHAD] activates itga2.2.
reln activates itga3b.
thbs1b/129699441 [THBS2S] activates itga3b.
lamb4 group activates 129698747 [ITGA6].
tnr/tncb/129715732 [TN] activates itga9.
129700660 [VCAM1] activates itga4.
cdh31 activates 129710507 [ITGAE].
129714485 [C3] activates itgb2.
fga/fgb/fgg activates itgb2.
129698895 [FN1] activates itga8/129710388 [ITGA8].
tnr/tncb/129715732 [TN] activates itga8/129710388 [ITGA8].
129713552 [FBN1] activates itga5.
thbs1b/129699441 [THBS2S] activates itga5.
129698895 [FN1] activates the complex of 129698675 [ITGAV] + 129710216 [ITGB3].
129707713 [VWF] activates the complex of 129698675 [ITGAV] + 129710216 [ITGB3].
col5a2b group activates 129693703 [ITGA10].
col5a2b group activates itga11a.
lamb4 group activates 129714728 [ITGA7].
lamb4 group activates the complex of 129698747 [ITGA6] + itgb4.
129698895 [FN1] activates itga4.
129698895 [FN1] activates itga4.
thbs1b/129699441 [THBS2S] activates itga4.
129700660 [VCAM1] activates itga4.
129714485 [C3] activates the complex of 129715683 [ITGAX] + itgb2.
fga/fgb/fgg activates the complex of 129715683 [ITGAX] + itgb2.
129700660 [VCAM1] activates itgb2.
fga/fgb/fgg activates itgb2.
The complex of npnta + frem1a/frem1b/129698375 [FREM1_2] + fras1 activates itga8/129710388 [ITGA8].
129698895 [FN1] activates 129710216 [ITGB3].
129707713 [VWF] activates 129710216 [ITGB3].
thbs1b/129699441 [THBS2S] activates 129710216 [ITGB3].
fga/fgb/fgg activates 129710216 [ITGB3].
thbs1b/129699441 [THBS2S] activates the complex of 129698675 [ITGAV] + 129710216 [ITGB3].
fga/fgb/fgg activates the complex of 129698675 [ITGAV] + 129710216 [ITGB3].
129698895 [FN1] activates itgb2.
129698895 [FN1] activates the complex of itgb6 + 129698675 [ITGAV].
tnr/tncb/129715732 [TN] activates the complex of itgb6 + 129698675 [ITGAV].
129698895 [FN1] activates the complex of itgb8 + 129698675 [ITGAV].
col1a2 group (col5a2b, col1a2, col2a1a, col6a3, col6a2, col6a1, col9a1b, col9a3, col9a2, frem1a, frem1b, fga, fgb, fgg, lamb4, npnta, lama1, lama2, tnr, tncb, lama5, lama4, lamb1a, lamb2, lamb2l, lamc1, reln, thbs1b, fras1, cdh31, 129712046 [LAMC3], 129708362 [CHAD], 129710335 [COL1A], 129697894 [COL4A], 129698580 [COL6A], 129716290 [COL6A], 129696034 [COL9A], 129699441 [THBS2S], 129698375 [FREM1_2], 129713552 [FBN1], 129698895 [FN1], 129715732 [TN], 129696407 [LAMA3_5], 129708971 [LAMB3], 129701133 [LAMC2], 129714485 [C3], 129700660 [VCAM1], 129707713 [VWF]) activates the complex of itgb2 group (itgb2, itgb4, itgb5, itgb6, itgb8, 129710216 [ITGB3]) + itga11a group (itga11a, itga1, itga2.2, itga3b, itga4, itga5, itga9, itga8, 129698747 [ITGA6], 129714728 [ITGA7], 129710507 [ITGAE], 129698675 [ITGAV], 129715683 [ITGAX], 129693703 [ITGA10], 129710388 [ITGA8]).
The complex of itgb2 group + itga11a group activates flnba, tln2b/129695700 [TLN], 129712852 [VCL], actn1/129714148 [ACTN1_4], fermt2/fermt1/129714989 [FERMT3], the complex of parvg/parvb/129705654 [PARV] + ilk, 129696222 [PTK2] and 129707364 [SRC].
129712852 [VCL] activates 129694224 [ACTB_G1] group (129694224 [ACTB_G1], 129696389 [ACTB_G1], 129696390 [ACTB_G1], 129696392 [ACTB_G1], 129696393 [ACTB_G1], 129696398 [ACTB_G1], 129696400 [ACTB_G1], 129696402 [ACTB_G1], 129696404 [ACTB_G1], 129706670 [ACTB_G1], 129708303 [ACTB_G1]).
tln2b/129695700 [TLN] activates 129694224 [ACTB_G1] group.
flnba activates 129694224 [ACTB_G1] group.
The complex of parvg/parvb/129705654 [PARV] + ilk activates 129694224 [ACTB_G1] group and arhgef6.
arhgef6 activates 129706939 [RAC1] group (129706939 [RAC1], 129713948 [RAC1], 129713949 [RAC1], 129708424 [RAC3]) and cdc42.
cdc42 indirectly activates 129694224 [ACTB_G1] group.
129706939 [RAC1] group indirectly activates 129694224 [ACTB_G1] group.
actn1/129714148 [ACTN1_4] activates 129694224 [ACTB_G1] group.
129707364 [SRC] activates pik3r3b group (pik3r3b, pik3cb, pik3cd, 129695104 [PIK3R1_2_3]).
pik3r3b group indirectly activates 129699479 [AKT]/129714205 [AKT].
129699479 [AKT]/129714205 [AKT] activates mtor by phosphorylation.
129696222 [PTK2] activates pik3r3b group.
ilk inhibits gsk3ba by phosphorylation.
ilk activates 129699479 [AKT]/129714205 [AKT] by phosphorylation.
gsk3ba inhibits ctnnb1 by phosphorylation.
ctnnb1 indirectly activates ccnd1/ccnd3/129707749 [CCND2].
egf group (egf, vegfc, igf1, pdgfd, pdgfc, 129701854 [VEGFC_D], 129707785 [HGF], 129708784 [IGF1], 129706951 [PDGFA], 129708296 [PDGFA], 129713738 [PDGFB], 129714208 [PGF], 129697560 [VEGFA]) activates egfra group (egfra, erbb2, flt1, igf1ra, kdr, met, pdgfra, pdgfrb, 129701585 [FLT4]).
egfra group binds 129698168 [NCK2].

Genes:
pik3cb (129703732): phosphatidylinositol 4,5-bisphosphate 3-kinase catalytic subunit beta isoform [K00922; EC 2.7.1.153]
pik3cd (129711734): phosphatidylinositol 4,5-bisphosphate 3-kinase catalytic subunit delta isoform [K00922; EC 2.7.1.153]
ctnnb1 (129707849): catenin beta-1 isoform X1 [K02105]
129695104: phosphoinositide-3-kinase regulatory subunit alpha/beta/delta [K02649]
pik3r3b (129700904): phosphoinositide-3-kinase, regulatory subunit 3b (gamma) isoform X1 [K02649]
gsk3ba (129702546): glycogen synthase kinase-3 beta [K03083; EC 2.7.11.26]
129707713: von Willebrand factor [K03900]
fga (129702607): fibrinogen alpha chain [K03903]
fgb (129702603): fibrinogen beta chain [K03904]
fgg (129702612): fibrinogen gamma chain [K03905]
129714485: complement component 3 [K03990]
egf (129703176): pro-epidermal growth factor [K04357]
129706951: platelet-derived growth factor subunit A [K04359]
129708296: platelet-derived growth factor subunit A [K04359]
egfra (129710134): epidermal growth factor receptor isoform X1 [K04361; EC 2.7.10.1]
pdgfra (129697462): platelet-derived growth factor receptor alpha [K04363; EC 2.7.10.1]
129706939: Ras-related C3 botulinum toxin substrate 1 [K04392]
129713948: Ras-related C3 botulinum toxin substrate 1 [K04392]
129713949: Ras-related C3 botulinum toxin substrate 1 [K04392]
cdc42 (129711436): cell division control protein 42 homolog isoform X1 [K04393]
129699479: RAC-gamma serine/threonine-protein kinase isoform X1 [K04456; EC 2.7.11.1]
129714205: LOW QUALITY PROTEIN: RAC-beta serine/threonine-protein kinase-like [K04456; EC 2.7.11.1]
ccnd1 (129705590): G1/S-specific cyclin-D1 [K04503]
129699441: thrombospondin-2-like [K04659]
erbb2 (129710062): LOW QUALITY PROTEIN: receptor tyrosine-protein kinase erbB-2 [K05083; EC 2.7.10.1]
igf1ra (129713499): insulin-like growth factor 1a receptor [K05087; EC 2.7.10.1]
pdgfrb (129701573): platelet-derived growth factor receptor beta [K05089; EC 2.7.10.1]
flt1 (129698054): vascular endothelial growth factor receptor 1 [K05096; EC 2.7.10.1]
129701585: LOW QUALITY PROTEIN: vascular endothelial growth factor receptor 3-like [K05097; EC 2.7.10.1]
kdr (129704717): vascular endothelial growth factor receptor 2 [K05098; EC 2.7.10.1]
met (129706038): LOW QUALITY PROTEIN: hepatocyte growth factor receptor [K05099; EC 2.7.10.1]
129697560: vascular endothelial growth factor A [K05448]
vegfc (129694318): vascular endothelial growth factor C [K05449]
129701854: vascular endothelial growth factor C/D [K05449]
pdgfd (129698144): platelet-derived growth factor D [K05450]
pdgfc (129703349): platelet-derived growth factor C isoform X1 [K05450]
igf1 (129706324): insulin-like growth factor I [K05459]
129708784: insulin-like growth factor 1 [K05459]
129707785: hepatocyte growth factor [K05460]
lamc1 (129701134): laminin, gamma 1 [K05635]
lamb1a (129707723): laminin, beta 1 [K05636]
lama1 (129696228): laminin, alpha 1/2 [K05637]
lama2 (129697660): laminin, alpha 1/2 [K05637]
cdh31 (129705440): cadherin 1, type 1, E-cadherin [K05689]
129694224: actin-2-like [K05692]
129696389: actin, non-muscle 6.2-like [K05692]
129696390: actin, non-muscle 6.2-like [K05692]
129696392: actin, non-muscle 6.2 [K05692]
129696393: actin, non-muscle 6.2-like isoform X1 [K05692]
129696398: actin, non-muscle 6.2-like [K05692]
129696400: actin, non-muscle 6.2-like [K05692]
129696402: actin, non-muscle 6.2-like [K05692]
129696404: LOW QUALITY PROTEIN: actin, cytoskeletal 3-like [K05692]
129706670: actin, cytoplasmic 2 [K05692]
129708303: actin, cytoplasmic type 5 [K05692]
actn1 (129700373): actinin alpha 1/4 [K05699]
129714148: actinin alpha 1/4 [K05699]
129712852: vinculin [K05700]
129707364: proto-oncogene tyrosine-protein kinase Src-like isoform X1 [K05704; EC 2.7.10.2]
129698895: fibronectin 1 [K05717]
129696222: LOW QUALITY PROTEIN: focal adhesion kinase 1-like [K05725; EC 2.7.10.2]
arhgef6 (129702265): Rho guanine nucleotide exchange factor 6 [K05729]
col5a2b (129698550): collagen type I alpha [K06236]
129710335: collagen type I alpha [K06236]
col1a2 (129713539): collagen type I alpha [K06236]
129697894: collagen alpha-5(IV) chain-like [K06237]
col6a3 (129698579): collagen type VI alpha [K06238]
129698580: collagen type VI alpha [K06238]
col6a2 (129698896): collagen type VI alpha [K06238]
col6a1 (129698897): collagen type VI alpha [K06238]
129716290: collagen type VI alpha [K06238]
129696407: laminin, alpha 3/5 [K06240]
lama5 (129707241): laminin, alpha 3/5 [K06240]
lama4 (129697324): laminin, alpha 4 [K06241]
lamb2 (129704646): laminin, beta 2 [K06243]
lamb2l (129704647): laminin, beta 2 [K06243]
129708971: laminin, beta 3 [K06244]
lamb4 (129707722): laminin, beta 4 [K06245]
129701133: laminin, gamma 2 [K06246]
129712046: laminin, gamma 3 [K06247]
129708362: chondroadherin [K06248]
reln (129708053): reelin [K06249; EC 3.4.21.-]
tnr (129701087): tenascin [K06252]
tncb (129711934): tenascin [K06252]
129715732: tenascin [K06252]
129695700: talin [K06271]
tln2b (129713615): talin [K06271]
ilk (129698346): LOW QUALITY PROTEIN: integrin-linked protein kinase [K06272; EC 2.7.11.1]
129705654: parvin [K06275]
parvg (129706166): parvin [K06275]
parvb (129706167): parvin [K06275]
129715683: integrin alpha X [K06462]
itgb2 (129698939): integrin beta 2 [K06464]
itga1 (129696248): integrin alpha 1 [K06480]
itga2.2 (129696258): integrin alpha 2 [K06481]
itga3b (129710340): integrin alpha 3 [K06482]
itga4 (129698691): integrin alpha 4 [K06483]
itga5 (129714792): LOW QUALITY PROTEIN: integrin alpha-5 [K06484]
129698747: integrin alpha 6 [K06485]
129698675: integrin alpha V [K06487]
129710216: integrin beta 3 [K06493]
129710507: integrin alpha E [K06524]
itgb4 (129708333): integrin beta 4 [K06525]
129700660: vascular cell adhesion protein 1-like [K06527]
129714728: integrin alpha 7 [K06583]
itga8 (129709387): integrin alpha 8 [K06584]
129710388: integrin alpha 8 [K06584]
itga9 (129696087): integrin alpha 9 [K06585]
129693703: integrin alpha 10 [K06586]
itga11a (129712746): integrin alpha 11 [K06587]
itgb5 (129698600): integrin beta 5 [K06588]
itgb6 (129698822): integrin beta 6 [K06589]
itgb8 (129712753): integrin beta 8 [K06591]
npnta (129700937): nephronectin [K06824]
129713552: fibrillin 1 [K06825]
mtor (129711647): serine/threonine-protein kinase mTOR [K07203; EC 2.7.11.1]
129708424: Ras-related C3 botulinum toxin substrate 3 [K07861]
129696034: collagen type IX alpha [K08131]
col9a1b (129696924): collagen type IX alpha [K08131]
col9a3 (129707351): collagen type IX alpha [K08131]
col9a2 (129709638): collagen type IX alpha [K08131]
129707749: G1/S-specific cyclin-D2 [K10151]
ccnd3 (129708916): G1/S-specific cyclin-D3 isoform X1 [K10151]
thbs1b (129700340): thrombospondin-1 [K16857]
129714208: placenta growth factor [K16859]
fermt1 (129699224): kindlin 1 [K17082]
fermt2 (129700170): kindlin 2 [K17083]
129714989: kindlin 3 [K17084]
129713738: platelet-derived growth factor subunit B [K17386]
col2a1a (129714778): collagen type II alpha [K19719]
129698168: cytoplasmic protein NCK2 isoform X1 [K19862]
fras1 (129700100): extracelluar matrix protein FRAS1 [K23379]
frem1a (129695540): FRAS1-related extracelluar matrix protein 1/2 [K23380]
129698375: FRAS1-related extracelluar matrix protein 1/2 [K23380]
frem1b (129700973): FRAS1-related extracelluar matrix protein 1/2 [K23380]
flnba (129704464): filamin-B [K27392]
